A KEGG organism pathway
Organism: Gordonia phthalatica (Prokaryotes > Bacteria > Actinomycetota > Gordonia)
Genes are placed on KEGG's reference pathway by orthology. The organism may not use every step.
Only part of this genome's gene assignments is listed here.

## Genes
ACH46_07205: UDP-phosphate alpha-N-acetylglucosaminyl 1-phosphate transferase [K02851; EC 2.7.8.33, 2.7.8.35]

The pathway described above: Exopolysaccharide biosynthesis - Gordonia phthalatica
KEGG pathway goq00543
Class: Metabolism > Glycan biosynthesis and metabolism
